Riboflavin biosynthesis in Roseivivax halotolerans

Class: Cofactor biosynthesis. Proteins placed by automatic annotation (unreviewed entries).

Sub-pathway: 2-hydroxy-3-oxobutyl phosphate from D-ribulose 5-phosphate
Step 1 of 1: 3,4-dihydroxy-2-butanone-4-phosphate synthase (EC 4.1.99.12). Genes: ribB (SAMN05421853_104237, A0A1I5XZ77)
  D-ribulose 5-phosphate = (2S)-2-hydroxy-3-oxobutyl phosphate + formate + H(+) [RHEA:18457]

Sub-pathway: 5-amino-6-(D-ribitylamino)uracil from GTP
Step 1 of 4: GTP cyclohydrolase II (EC 3.5.4.25). Genes: ribA (SAMN05421853_106113, A0A1I5YNM7), ribA (SAMN05421853_12613, A0A1I6AMT0)
  GTP + 4 H2O = 2,5-diamino-6-hydroxy-4-(5-phosphoribosylamino)-pyrimidine + formate + 2 phosphate + 3 H(+) [RHEA:23704]
Step 2 of 4: diaminohydroxyphosphoribosylaminopyrimidine deaminase (EC 3.5.4.26); 5-amino-6-(5-phosphoribosylamino)uracil reductase (EC 1.1.1.193). Genes: SAMN05421853_10219 (A0A1I5VY08)
  2,5-diamino-6-hydroxy-4-(5-phosphoribosylamino)-pyrimidine + H2O + H(+) = 5-amino-6-(5-phospho-D-ribosylamino)uracil + NH4(+) [RHEA:21868]
  5-amino-6-(5-phospho-D-ribitylamino)uracil + NADP(+) = 5-amino-6-(5-phospho-D-ribosylamino)uracil + NADPH + H(+) [RHEA:17845]

Sub-pathway: riboflavin from 2-hydroxy-3-oxobutyl phosphate and 5-amino-6-(D-ribitylamino)uracil
Step 1 of 2: 6,7-dimethyl-8-ribityllumazine synthase (EC 2.5.1.78). Genes: ribH (SAMN05421853_104236, A0A1I5XZ81)
  (2S)-2-hydroxy-3-oxobutyl phosphate + 5-amino-6-(D-ribitylamino)uracil = 6,7-dimethyl-8-(1-D-ribityl)lumazine + phosphate + 2 H2O + H(+) [RHEA:26152]

Not placed at a step:
Other members. Genes: SAMN05421853_1139 (A0A1I5ZXK5)
